Protein lipoylation via endogenous pathway in Moelleriella libera RCEF 2490

Class: Protein modification. Proteins placed by automatic annotation (unreviewed entries).

Sub-pathway: protein N(6)-(lipoyl)lysine from octanoyl-[acyl-carrier-protein]
Step 2 of 2: lipoyl synthase (EC 2.8.1.8). Genes: AAL_03693 (A0A168DGR0)
  [[Fe-S] cluster scaffold protein carrying a second [4Fe-4S](2+) cluster] + N(6)-octanoyl-L-lysyl-[protein] + 2 oxidized [2Fe-2S]-[ferredoxin] + 2 S-adenosyl-L-methionine + 4 H(+) = [[Fe-S] cluster scaffold protein] + N(6)-[(R)-dihydrolipoyl]-L-lysyl-[protein] + 4 Fe(3+) + 2 hydrogen sulfide + 2 5'-deoxyadenosine + 2 L-methionine + 2 reduced [2Fe-2S]-[ferredoxin] [RHEA:16585]
